One subsystem of EMBL GEMs Syntrophorhabdus aromaticivorans UI, a genome-scale metabolic model of Syntrophorhabdus aromaticivorans UI: 5 reactions and 6 genes.
The model file names no subsystems; reactions are grouped by the subsystem or pathway that their identifiers have in BiGG, VMH, KEGG or MetaCyc, so a group may be only a fragment of its pathway.

1. Acetyl-CoA synthetase, EC 6.2.1.1
   Acetate + ATP + CoA → Acetyl-CoA + AMP + Diphosphate  (cytosol)
   Genes: WP_028893414.1 or WP_028895461.1

2. Lactate racemase, EC 5.1.2.1
   L-Lactate ⇌ D-Lactate  (cytosol)
   Genes: WP_028894305.1

3. Oxaloacetate decarboxylase, EC 4.1.1.3
   H+ + Oxaloacetate → CO2 + Pyruvate  (cytosol)
   Genes: WP_038002152.1 or (WP_038002152.1 and WP_051409064.1)

4. Alcohol dehydrogenase  reverse rxn  acetaldehyde   ethanol, EC 1.1.1.71
   Acetaldehyde + H+ + NADH → Ethanol + NAD+  (cytosol)
   Genes: WP_028895319.1

5. Alcohol dehydrogenase (ethanol), EC 1.1.1.71
   Ethanol + NAD+ ⇌ Acetaldehyde + H+ + NADH  (cytosol)
   Genes: WP_028895319.1

Genes: WP_028893414.1, WP_028895461.1, WP_028895319.1, WP_028894305.1, WP_038002152.1, WP_051409064.1

Subsystem: Pyruvate metabolism